Glutamicibacter_sp__S15_bc15__testmultiplegenomes_RAST_fbamodel_SEED_model (TheMEMOLab/SalmonMicrobialGenomeAtlas_SMGA): Purine metabolism
Organism: Glutamicibacter sp.
76 reactions and 70 genes.
The model file names no subsystems; reactions are grouped by the subsystem or pathway that their identifiers have in BiGG, VMH, KEGG or MetaCyc, so a group may be only a fragment of its pathway.

reaction | equation | compartment | EC | gene rule | PMID
ATP:AMP phosphotransferase | ATP + AMP + H+ ⇌ 2 ADP | cytosol_0 | 2.7.4.3 | Glutamicibacter_sp._S15_bc15__testmultiplegenomes.RAST.CDS.3213 | -
ATP:sulfate adenylyltransferase | ATP + Sulfate ⇌ PPi + APS | cytosol_0 | 2.7.7.4 | Glutamicibacter_sp._S15_bc15__testmultiplegenomes.RAST.CDS.2716 or (Glutamicibacter_sp._S15_bc15__testmultiplegenomes.RAST.CDS.2715 or Glutamicibacter_sp._S15_bc15__testmultiplegenomes.RAST.CDS.2714) | -
XTP pyrophosphohydrolase | H2O + XTP → PPi + 2 H+ + XMP | cytosol_0 | 3.6.1.-, 3.6.1.19, 3.6.1.66 | Glutamicibacter_sp._S15_bc15__testmultiplegenomes.RAST.CDS.1971 | -
Xanthosine-5'-phosphate:L-glutamine amido-ligase (AMP-forming) | H2O + ATP + L-Glutamine + XMP → PPi + AMP + L-Glutamate + 3 H+ + GMP | cytosol_0 | 6.3.5.2 | (Glutamicibacter_sp._S15_bc15__testmultiplegenomes.RAST.CDS.3143 or Glutamicibacter_sp._S15_bc15__testmultiplegenomes.RAST.CDS.3142) or (Glutamicibacter_sp._S15_bc15__testmultiplegenomes.RAST.CDS.3143 or Glutamicibacter_sp._S15_bc15__testmultiplegenomes.RAST.CDS.3142) | -
Guanosine 5'-monophosphate phosphohydrolase | H2O + GMP → Phosphate + Guanosine | cytosol_0 | 3.1.3.5 | (Glutamicibacter_sp._S15_bc15__testmultiplegenomes.RAST.CDS.1020 or Glutamicibacter_sp._S15_bc15__testmultiplegenomes.RAST.CDS.800) or (Glutamicibacter_sp._S15_bc15__testmultiplegenomes.RAST.CDS.3368 or Glutamicibacter_sp._S15_bc15__testmultiplegenomes.RAST.CDS.1278) | -
guanosine phosphate alpha D ribosyltransferase | Phosphate + Guanosine ⇌ Guanine + Ribose 1-phosphate | cytosol_0 | 2.4.2.1, 2.4.2.15 | Glutamicibacter_sp._S15_bc15__testmultiplegenomes.RAST.CDS.1355 | -
GMP diphosphate 5 phospho alpha D ribosyltransferase | PRPP + Guanine → PPi + H+ + GMP | cytosol_0 | 2.4.2.22, 2.4.2.7, 2.4.2.8 | Glutamicibacter_sp._S15_bc15__testmultiplegenomes.RAST.CDS.590 or Glutamicibacter_sp._S15_bc15__testmultiplegenomes.RAST.CDS.1785 | -
ATP GMP phosphotransferase | ATP + H+ + GMP ⇌ ADP + GDP | cytosol_0 | 2.7.4.8 | Glutamicibacter_sp._S15_bc15__testmultiplegenomes.RAST.CDS.2474 | -
Deoxyguanosine:orthophosphate ribosyltransferase | Phosphate + Deoxyguanosine ⇌ Guanine + deoxyribose-1-phosphate | cytosol_0 | 2.4.2.1, 2.4.2.4 | Glutamicibacter_sp._S15_bc15__testmultiplegenomes.RAST.CDS.1355 | -
Guanine aminohydrolase | H2O + H+ + Guanine → NH3 + XAN | cytosol_0 | 3.5.4.3 | Glutamicibacter_sp._S15_bc15__testmultiplegenomes.RAST.CDS.2927 or Glutamicibacter_sp._S15_bc15__testmultiplegenomes.RAST.CDS.3843 | -
hypoxanthine NAD plus oxidoreductase | H2O + NAD + HYXN ⇌ NADH + H+ + XAN | cytosol_0 | 1.17.1.4 | (Glutamicibacter_sp._S15_bc15__testmultiplegenomes.RAST.CDS.3838 or Glutamicibacter_sp._S15_bc15__testmultiplegenomes.RAST.CDS.3837) or Glutamicibacter_sp._S15_bc15__testmultiplegenomes.RAST.CDS.3839 or Glutamicibacter_sp._S15_bc15__testmultiplegenomes.RAST.CDS.3839 | -
xanthine:NAD+ oxidoreductase | H2O + NAD + XAN → NADH + H+ + Urate | cytosol_0 | 1.1.1.204, 1.17.1.4 | Glutamicibacter_sp._S15_bc15__testmultiplegenomes.RAST.CDS.3839 and (Glutamicibacter_sp._S15_bc15__testmultiplegenomes.RAST.CDS.3838 or Glutamicibacter_sp._S15_bc15__testmultiplegenomes.RAST.CDS.3837) and Glutamicibacter_sp._S15_bc15__testmultiplegenomes.RAST.CDS.3839 | -
Xanthosine ribohydrolase | H2O + Xanthosine ⇌ D-Ribose + XAN | cytosol_0 | 3.2.2.1, 3.2.2.8 | Glutamicibacter_sp._S15_bc15__testmultiplegenomes.RAST.CDS.87 | -
Adenosine ribohydrolase | H2O + Adenosine ⇌ D-Ribose + Adenine | cytosol_0 | 3.2.2.1, 3.2.2.7, 3.2.2.8 | Glutamicibacter_sp._S15_bc15__testmultiplegenomes.RAST.CDS.546 | -
Inosine ribohydrolase | H2O + Inosine ⇌ D-Ribose + HYXN | cytosol_0 | 3.2.2.1, 3.2.2.2, 3.2.2.8 | Glutamicibacter_sp._S15_bc15__testmultiplegenomes.RAST.CDS.546 or Glutamicibacter_sp._S15_bc15__testmultiplegenomes.RAST.CDS.87 | -
Guanosine ribohydrolase | H2O + Guanosine ⇌ D-Ribose + Guanine | cytosol_0 | 3.2.2.1, 3.2.2.8 | Glutamicibacter_sp._S15_bc15__testmultiplegenomes.RAST.CDS.87 | -
IMP diphosphate phospho D ribosyltransferase | PRPP + HYXN → PPi + H+ + IMP | cytosol_0 | 2.4.2.8 | Glutamicibacter_sp._S15_bc15__testmultiplegenomes.RAST.CDS.590 | -
IMP:L-aspartate ligase (GDP-forming) | GTP + L-Aspartate + IMP → Phosphate + GDP + 2 H+ + Adenylosuccinate | cytosol_0 | 6.3.4.4 | Glutamicibacter_sp._S15_bc15__testmultiplegenomes.RAST.CDS.743 | -
N6 1 2 dicarboxyethylAMP AMP lyase fumarate forming | Adenylosuccinate ⇌ AMP + Fumarate | cytosol_0 | 4.3.2.2 | Glutamicibacter_sp._S15_bc15__testmultiplegenomes.RAST.CDS.3822 or Glutamicibacter_sp._S15_bc15__testmultiplegenomes.RAST.CDS.3822 | -
1 5 Phosphoribosyl 5 amino 4 N succinocarboxamide imidazole AMP lyase | SAICAR ⇌ H+ + Fumarate + AICAR | cytosol_0 | 4.3.2.2 | Glutamicibacter_sp._S15_bc15__testmultiplegenomes.RAST.CDS.3822 | -
1 5 Phosphoribosyl 5 amino 4 imidazolecarboxamide pyrophosphate phosphoribosyltransferase | PPi + H+ + AICAR ⇌ PRPP + 5-Amino-4-imidazolecarboxyamide | cytosol_0 | 2.4.2.7 | Glutamicibacter_sp._S15_bc15__testmultiplegenomes.RAST.CDS.1808 | -
AMP diphosphate phospho D ribosyltransferase | PRPP + Adenine → PPi + AMP + H+ | cytosol_0 | 2.4.2.7, 2.4.2.8 | Glutamicibacter_sp._S15_bc15__testmultiplegenomes.RAST.CDS.1808 | -
5 phosphoribosylamine diphosphate phospho alpha D ribosyltransferase glutamate amidating | H2O + L-Glutamine + PRPP → PPi + L-Glutamate + H+ + 5-Phosphoribosylamine | cytosol_0 | 2.4.2.14 | Glutamicibacter_sp._S15_bc15__testmultiplegenomes.RAST.CDS.3407 | -
5-Phospho-D-ribosylamine:glycine ligase (ADP-forming) | ATP + Glycine + 5-Phosphoribosylamine → ADP + Phosphate + H+ + GAR | cytosol_0 | 6.3.4.13 | Glutamicibacter_sp._S15_bc15__testmultiplegenomes.RAST.CDS.3403 | -
10 Formyltetrahydrofolate 5 phosphoribosylglycinamide formyltransferase | 10-Formyltetrahydrofolate + GAR ⇌ H+ + Tetrahydrofolate + N-Formyl-GAR | cytosol_0 | 2.1.2.2 | Glutamicibacter_sp._S15_bc15__testmultiplegenomes.RAST.CDS.1165 | -
10 Formyltetrahydrofolate 5 phosphoribosyl 5 amino 4 imidazolecarboxamide formyltransferase | 10-Formyltetrahydrofolate + AICAR ⇌ Tetrahydrofolate + FAICAR | cytosol_0 | 2.1.2.3 | Glutamicibacter_sp._S15_bc15__testmultiplegenomes.RAST.CDS.1175 | -
IMP 1,2-hydrolase (decyclizing) | H2O + IMP ⇌ FAICAR | cytosol_0 | 2.1.2.3, 3.5.4.10 | Glutamicibacter_sp._S15_bc15__testmultiplegenomes.RAST.CDS.1175 | -
5 Phosphoribosylformylglycinamide L glutamine amido ligase ADP forming | H2O + ATP + L-Glutamine + N-Formyl-GAR → ADP + Phosphate + L-Glutamate + H+ + 5'-Phosphoribosylformylglycinamidine | cytosol_0 | 6.3.5.3 | Glutamicibacter_sp._S15_bc15__testmultiplegenomes.RAST.CDS.827 and (Glutamicibacter_sp._S15_bc15__testmultiplegenomes.RAST.CDS.825 or Glutamicibacter_sp._S15_bc15__testmultiplegenomes.RAST.CDS.824) and Glutamicibacter_sp._S15_bc15__testmultiplegenomes.RAST.CDS.826 | -
2 Formamido N1 5 phosphoribosylacetamidine cyclo ligase ADP forming | ATP + 5'-Phosphoribosylformylglycinamidine → ADP + Phosphate + H+ + AIR | cytosol_0 | 6.3.3.1 | Glutamicibacter_sp._S15_bc15__testmultiplegenomes.RAST.CDS.3408 | -
5 amino 1 5 phospho D ribosylimidazole carbon dioxide ligase ADP forming | ATP + H2CO3 + AIR → ADP + Phosphate + H+ + 5-phosphoribosyl-5-carboxyaminoimidazole | cytosol_0 | 6.3.4.18 | Glutamicibacter_sp._S15_bc15__testmultiplegenomes.RAST.CDS.1305 | -
5-carboxyamino-1-(5-phospho-D-ribosyl)imidazole carboxymutase | 5-phosphoribosyl-5-carboxyaminoimidazole ⇌ 5'-Phosphoribosyl-4-carboxy-5-aminoimidazole | cytosol_0 | 5.4.99.18 | Glutamicibacter_sp._S15_bc15__testmultiplegenomes.RAST.CDS.1304 | -
1 5 Phosphoribosyl 5 amino 4 carboxyimidazole L aspartate ligase ADP forming | ATP + L-Aspartate + 5'-Phosphoribosyl-4-carboxy-5-aminoimidazole → ADP + Phosphate + H+ + SAICAR | cytosol_0 | 6.3.2.6 | Glutamicibacter_sp._S15_bc15__testmultiplegenomes.RAST.CDS.3402 | -
XMP:pyrophosphate phosphoribosyltransferase | PRPP + XAN → PPi + H+ + XMP | cytosol_0 | 2.4.2.22, 2.4.2.8 | Glutamicibacter_sp._S15_bc15__testmultiplegenomes.RAST.CDS.1785 | -
Xanthosine 5'-phosphate phosphohydrolase | H2O + XMP → Phosphate + Xanthosine | cytosol_0 | 3.1.3.5 | (Glutamicibacter_sp._S15_bc15__testmultiplegenomes.RAST.CDS.1020 or Glutamicibacter_sp._S15_bc15__testmultiplegenomes.RAST.CDS.800) or (Glutamicibacter_sp._S15_bc15__testmultiplegenomes.RAST.CDS.1278 or Glutamicibacter_sp._S15_bc15__testmultiplegenomes.RAST.CDS.3368) | -
Xanthosine:orthophosphate ribosyltransferase | Phosphate + Xanthosine ⇌ XAN + Ribose 1-phosphate | cytosol_0 | 2.4.2.-, 2.4.2.1 | Glutamicibacter_sp._S15_bc15__testmultiplegenomes.RAST.CDS.1355 | -
inosine phosphate alpha D ribosyltransferase | Phosphate + Inosine ⇌ HYXN + Ribose 1-phosphate | cytosol_0 | 2.4.2.1, 2.4.2.15 | Glutamicibacter_sp._S15_bc15__testmultiplegenomes.RAST.CDS.1355 | -
Deoxyinosine:orthophosphate ribosyltransferase | Phosphate + Deoxyinosine ⇌ HYXN + deoxyribose-1-phosphate | cytosol_0 | 2.4.2.1, 2.4.2.4 | Glutamicibacter_sp._S15_bc15__testmultiplegenomes.RAST.CDS.1355 | -
Deoxyadenosine:orthophosphate ribosyltransferase | Phosphate + Deoxyadenosine ⇌ Adenine + deoxyribose-1-phosphate | cytosol_0 | 2.4.2.1 | Glutamicibacter_sp._S15_bc15__testmultiplegenomes.RAST.CDS.1355 | -
Adenosine phosphate alpha D ribosyltransferase | Phosphate + Adenosine ⇌ Adenine + Ribose 1-phosphate | cytosol_0 | 2.4.2.1 | Glutamicibacter_sp._S15_bc15__testmultiplegenomes.RAST.CDS.1355 | -
IMP:NAD+ oxidoreductase | H2O + NAD + IMP ⇌ NADH + H+ + XMP | cytosol_0 | 1.1.1.205 | Glutamicibacter_sp._S15_bc15__testmultiplegenomes.RAST.CDS.3146 or (Glutamicibacter_sp._S15_bc15__testmultiplegenomes.RAST.CDS.3155 or Glutamicibacter_sp._S15_bc15__testmultiplegenomes.RAST.CDS.3156) | -
Inosine 5'-monophosphate phosphohydrolase | H2O + IMP → Phosphate + Inosine | cytosol_0 | 3.1.3.5, 3.1.3.99 | (Glutamicibacter_sp._S15_bc15__testmultiplegenomes.RAST.CDS.800 or Glutamicibacter_sp._S15_bc15__testmultiplegenomes.RAST.CDS.1020) or (Glutamicibacter_sp._S15_bc15__testmultiplegenomes.RAST.CDS.3368 or Glutamicibacter_sp._S15_bc15__testmultiplegenomes.RAST.CDS.1278) | -
guanosine 3 5 bisdiphosphate 3 diphosphohydrolase | H2O + Guanosine 3',5'-bis(diphosphate) → PPi + GDP | cytosol_0 | 3.1.7.2 | Glutamicibacter_sp._S15_bc15__testmultiplegenomes.RAST.CDS.2574 or Glutamicibacter_sp._S15_bc15__testmultiplegenomes.RAST.CDS.2573 | -
ATP GDP phosphotransferase | ATP + GDP ⇌ ADP + GTP | cytosol_0 | 2.7.4.6 | Glutamicibacter_sp._S15_bc15__testmultiplegenomes.RAST.CDS.2695 | -
Adenosine 5'-monophosphate phosphohydrolase | H2O + AMP → Phosphate + Adenosine | cytosol_0 | 3.1.3.5 | Glutamicibacter_sp._S15_bc15__testmultiplegenomes.RAST.CDS.1020 or Glutamicibacter_sp._S15_bc15__testmultiplegenomes.RAST.CDS.800 | -
Adenosine aminohydrolase | H2O + H+ + Adenosine → NH3 + Inosine | cytosol_0 | 3.5.4.4 | Glutamicibacter_sp._S15_bc15__testmultiplegenomes.RAST.CDS.1272 or Glutamicibacter_sp._S15_bc15__testmultiplegenomes.RAST.CDS.1179 | -
P1 P4 bis5 adenosyl tetraphosphate adenylohydrolase | H2O + AppppA ⇌ ATP + AMP + H+ | cytosol_0 | 3.6.1.17, 3.6.1.61 | Glutamicibacter_sp._S15_bc15__testmultiplegenomes.RAST.CDS.491 | -
ATP IDP phosphotransferase | ATP + IDP ⇌ ADP + ITP | cytosol_0 | 2.7.4.6 | Glutamicibacter_sp._S15_bc15__testmultiplegenomes.RAST.CDS.2695 | -
Inosine 5'-triphosphate pyrophosphohydrolase | H2O + ITP → PPi + 2 H+ + IMP | cytosol_0 | 3.6.1.-, 3.6.1.19, 3.6.1.8 | Glutamicibacter_sp._S15_bc15__testmultiplegenomes.RAST.CDS.1971 | -
ADPribose ribophosphohydrolase | H2O + ADPribose → AMP + 2 H+ + ribose-5-phosphate | cytosol_0 | 3.6.1.-, 3.6.1.13, 3.6.1.21 | Glutamicibacter_sp._S15_bc15__testmultiplegenomes.RAST.CDS.1819 | -
2 Deoxyadenosine 5 diphosphate oxidized thioredoxin 2 oxidoreductase | ADP + trdrd → H2O + dADP + trdox | cytosol_0 | 1.17.4.1 | Glutamicibacter_sp._S15_bc15__testmultiplegenomes.RAST.CDS.2627 and Glutamicibacter_sp._S15_bc15__testmultiplegenomes.RAST.CDS.2625 and Glutamicibacter_sp._S15_bc15__testmultiplegenomes.RAST.CDS.2626 | -
ATP dAMP phosphotransferase | ATP + H+ + dAMP ⇌ ADP + dADP | cytosol_0 | 2.7.4.11, 2.7.4.3 | Glutamicibacter_sp._S15_bc15__testmultiplegenomes.RAST.CDS.3213 | -
dATP pyruvate 2 O phosphotransferase | Pyruvate + dATP ⇌ Phosphoenolpyruvate + H+ + dADP | cytosol_0 | 2.7.1.40 | Glutamicibacter_sp._S15_bc15__testmultiplegenomes.RAST.CDS.2823 | -
dGTP pyruvate 2 O phosphotransferase | Pyruvate + dGTP ⇌ Phosphoenolpyruvate + H+ + dGDP | cytosol_0 | 2.7.1.40 | Glutamicibacter_sp._S15_bc15__testmultiplegenomes.RAST.CDS.2823 | -
ATP:(d)GMP phosphotransferase | ATP + H+ + dGMP ⇌ ADP + dGDP | cytosol_0 | 2.7.4.12, 2.7.4.8 | Glutamicibacter_sp._S15_bc15__testmultiplegenomes.RAST.CDS.2474 | -
ATP dGDP phosphotransferase | ATP + dGDP ⇌ ADP + dGTP | cytosol_0 | 2.7.4.6 | Glutamicibacter_sp._S15_bc15__testmultiplegenomes.RAST.CDS.2695 | -
dGTP triphosphohydrolase | H2O + dGTP ⇌ Deoxyguanosine + Triphosphate | cytosol_0 | 3.1.5.1 | Glutamicibacter_sp._S15_bc15__testmultiplegenomes.RAST.CDS.1193 | -
2 Deoxyguanosine 5 triphosphate diphosphohydrolase | H2O + dGTP → PPi + 2 H+ + dGMP | cytosol_0 | 3.6.1.-, 3.6.1.19 | Glutamicibacter_sp._S15_bc15__testmultiplegenomes.RAST.CDS.1274 | -
2'-Deoxyguanosine 5'-monophosphate phosphohydrolase | H2O + dGMP → Phosphate + Deoxyguanosine | cytosol_0 | 3.1.3.5 | (Glutamicibacter_sp._S15_bc15__testmultiplegenomes.RAST.CDS.3368 or Glutamicibacter_sp._S15_bc15__testmultiplegenomes.RAST.CDS.1278) or (Glutamicibacter_sp._S15_bc15__testmultiplegenomes.RAST.CDS.1020 or Glutamicibacter_sp._S15_bc15__testmultiplegenomes.RAST.CDS.800) | -
ATP dADP phosphotransferase | ATP + dADP ⇌ ADP + dATP | cytosol_0 | 2.7.4.6 | Glutamicibacter_sp._S15_bc15__testmultiplegenomes.RAST.CDS.2695 | -
GTP pyruvate 2 O phosphotransferase | Pyruvate + GTP → GDP + Phosphoenolpyruvate + H+ | cytosol_0 | 2.7.1.40 | Glutamicibacter_sp._S15_bc15__testmultiplegenomes.RAST.CDS.2823 | -
ATP GTP 3 diphosphotransferase | ATP + GTP → AMP + 2 H+ + Guanosine 5'-triphosphate,3'-diphosphate | cytosol_0 | 2.7.6.5 | (Glutamicibacter_sp._S15_bc15__testmultiplegenomes.RAST.CDS.2574 or Glutamicibacter_sp._S15_bc15__testmultiplegenomes.RAST.CDS.2573) or Glutamicibacter_sp._S15_bc15__testmultiplegenomes.RAST.CDS.3283 | -
ATP diphosphate lyase cyclizing 3 5 cyclic AMP forming | ATP → PPi + H+ + cAMP | cytosol_0 | 4.6.1.1 | Glutamicibacter_sp._S15_bc15__testmultiplegenomes.RAST.CDS.220 or Glutamicibacter_sp._S15_bc15__testmultiplegenomes.RAST.CDS.1389 | -
Adenosine 3',5'-phosphate 5'-nucleotidohydrolase | H2O + cAMP ⇌ AMP + H+ | cytosol_0 | 3.1.4.17, 3.1.4.53 | Glutamicibacter_sp._S15_bc15__testmultiplegenomes.RAST.CDS.3794 | -
Urea amidohydrolase | H2O + 2 H+ + Urea → CO2 + 2 NH3 | cytosol_0 | 3.5.1.5 | (Glutamicibacter_sp._S15_bc15__testmultiplegenomes.RAST.CDS.2647 and Glutamicibacter_sp._S15_bc15__testmultiplegenomes.RAST.CDS.2646 and Glutamicibacter_sp._S15_bc15__testmultiplegenomes.RAST.CDS.2648 and Glutamicibacter_sp._S15_bc15__testmultiplegenomes.RAST.CDS.2649) or ((Glutamicibacter_sp._S15_bc15__testmultiplegenomes.RAST.CDS.2650 or Glutamicibacter_sp._S15_bc15__testmultiplegenomes.RAST.CDS.2651) and Glutamicibacter_sp._S15_bc15__testmultiplegenomes.RAST.CDS.2653 and Glutamicibacter_sp._S15_bc15__testmultiplegenomes.RAST.CDS.2652) | -
GTP phosphohydrolase (vesicle-releasing) | H2O + GTP → Phosphate + GDP + H+ | cytosol_0 | 3.6.1.15, 3.6.1.5, 3.6.5.1 | Glutamicibacter_sp._S15_bc15__testmultiplegenomes.RAST.CDS.1893 | -
2'-Deoxyadenosine 5'-monophosphate phosphohydrolase | H2O + dAMP → Phosphate + Deoxyadenosine | cytosol_0 | 3.1.3.5 | (Glutamicibacter_sp._S15_bc15__testmultiplegenomes.RAST.CDS.1020 or Glutamicibacter_sp._S15_bc15__testmultiplegenomes.RAST.CDS.800) or (Glutamicibacter_sp._S15_bc15__testmultiplegenomes.RAST.CDS.1278 or Glutamicibacter_sp._S15_bc15__testmultiplegenomes.RAST.CDS.3368) | -
Deoxyadenosine aminohydrolase | H2O + H+ + Deoxyadenosine → NH3 + Deoxyinosine | cytosol_0 | 3.5.4.4 | Glutamicibacter_sp._S15_bc15__testmultiplegenomes.RAST.CDS.1179 or Glutamicibacter_sp._S15_bc15__testmultiplegenomes.RAST.CDS.1272 | -
GTP diphosphohydrolase diphosphate forming | H2O + GTP → PPi + 2 H+ + GMP | cytosol_0 | 3.6.1.19, 3.6.1.8 | Glutamicibacter_sp._S15_bc15__testmultiplegenomes.RAST.CDS.1274 | -
2 Deoxyguanosine 5 diphosphate oxidized thioredoxin 2 oxidoreductase | GDP + trdrd → H2O + dGDP + trdox | cytosol_0 | 1.17.4.1 | (Glutamicibacter_sp._S15_bc15__testmultiplegenomes.RAST.CDS.2626 and Glutamicibacter_sp._S15_bc15__testmultiplegenomes.RAST.CDS.2625 and Glutamicibacter_sp._S15_bc15__testmultiplegenomes.RAST.CDS.2627) or Glutamicibacter_sp._S15_bc15__testmultiplegenomes.RAST.CDS.3290 | -
ATP diphosphohydrolase diphosphate forming | H2O + ATP → PPi + AMP + 2 H+ | cytosol_0 | 3.6.1.8 | Glutamicibacter_sp._S15_bc15__testmultiplegenomes.RAST.CDS.1274 | -
5-Hydroxyisourate amidohydrolase | H2O + 5-Hydroxyisourate → H+ + 5-Hydroxy-2-oxo-4-ureido-2,5-dihydro-1H-imidazole-5-carboxylate | cytosol_0 | 3.5.2.17 | Glutamicibacter_sp._S15_bc15__testmultiplegenomes.RAST.CDS.438 | -
rxn04457 | 5-Hydroxy-2-oxo-4-ureido-2,5-dihydro-1H-imidazole-5-carboxylate → CO2 + (R)-Allantoin | cytosol_0 | - | unknown gene | -
5-hydroxy-2-oxo-4-ureido-2,5-dihydro-1H-imidazole-5-carboxylate carboxy-lyase [(S)-allantoin-forming] | H+ + 5-Hydroxy-2-oxo-4-ureido-2,5-dihydro-1H-imidazole-5-carboxylate → CO2 + (S)-(+)-allantoin | cytosol_0 | 4.1.1.97 | Glutamicibacter_sp._S15_bc15__testmultiplegenomes.RAST.CDS.439 | -
(S)(+)-Allantoin amidohydrolase | H2O + (S)-(+)-allantoin → H+ + Allantoate | cytosol_0 | 3.5.2.5 | Glutamicibacter_sp._S15_bc15__testmultiplegenomes.RAST.CDS.246 | -
ATP dIDP phosphotransferase | ATP + dIDP ⇌ ADP + dITP | cytosol_0 | 2.7.4.6 | Glutamicibacter_sp._S15_bc15__testmultiplegenomes.RAST.CDS.2695 | -
2'-Deoxyinosine-5'-triphosphate pyrophosphohydrolase | H2O + dITP → PPi + 2 H+ + dIMP | cytosol_0 | 3.6.1.-, 3.6.1.19 | Glutamicibacter_sp._S15_bc15__testmultiplegenomes.RAST.CDS.1971 | -

Genes: Glutamicibacter_sp._S15_bc15__testmultiplegenomes.RAST.CDS.3213, Glutamicibacter_sp._S15_bc15__testmultiplegenomes.RAST.CDS.2716, Glutamicibacter_sp._S15_bc15__testmultiplegenomes.RAST.CDS.2715, Glutamicibacter_sp._S15_bc15__testmultiplegenomes.RAST.CDS.2714, Glutamicibacter_sp._S15_bc15__testmultiplegenomes.RAST.CDS.590, Glutamicibacter_sp._S15_bc15__testmultiplegenomes.RAST.CDS.1355, Glutamicibacter_sp._S15_bc15__testmultiplegenomes.RAST.CDS.3822, Glutamicibacter_sp._S15_bc15__testmultiplegenomes.RAST.CDS.1808, Glutamicibacter_sp._S15_bc15__testmultiplegenomes.RAST.CDS.3838, Glutamicibacter_sp._S15_bc15__testmultiplegenomes.RAST.CDS.3837, Glutamicibacter_sp._S15_bc15__testmultiplegenomes.RAST.CDS.3839, Glutamicibacter_sp._S15_bc15__testmultiplegenomes.RAST.CDS.1971, Glutamicibacter_sp._S15_bc15__testmultiplegenomes.RAST.CDS.3794, Glutamicibacter_sp._S15_bc15__testmultiplegenomes.RAST.CDS.2574, Glutamicibacter_sp._S15_bc15__testmultiplegenomes.RAST.CDS.2573, Glutamicibacter_sp._S15_bc15__testmultiplegenomes.RAST.CDS.1020, Glutamicibacter_sp._S15_bc15__testmultiplegenomes.RAST.CDS.800, Glutamicibacter_sp._S15_bc15__testmultiplegenomes.RAST.CDS.3368, Glutamicibacter_sp._S15_bc15__testmultiplegenomes.RAST.CDS.1278, Glutamicibacter_sp._S15_bc15__testmultiplegenomes.RAST.CDS.2823, Glutamicibacter_sp._S15_bc15__testmultiplegenomes.RAST.CDS.3143, Glutamicibacter_sp._S15_bc15__testmultiplegenomes.RAST.CDS.3142, Glutamicibacter_sp._S15_bc15__testmultiplegenomes.RAST.CDS.546, Glutamicibacter_sp._S15_bc15__testmultiplegenomes.RAST.CDS.87, Glutamicibacter_sp._S15_bc15__testmultiplegenomes.RAST.CDS.3407, Glutamicibacter_sp._S15_bc15__testmultiplegenomes.RAST.CDS.2695, Glutamicibacter_sp._S15_bc15__testmultiplegenomes.RAST.CDS.743, Glutamicibacter_sp._S15_bc15__testmultiplegenomes.RAST.CDS.1193, Glutamicibacter_sp._S15_bc15__testmultiplegenomes.RAST.CDS.2474, Glutamicibacter_sp._S15_bc15__testmultiplegenomes.RAST.CDS.491, Glutamicibacter_sp._S15_bc15__testmultiplegenomes.RAST.CDS.1785, Glutamicibacter_sp._S15_bc15__testmultiplegenomes.RAST.CDS.3402, Glutamicibacter_sp._S15_bc15__testmultiplegenomes.RAST.CDS.1175, Glutamicibacter_sp._S15_bc15__testmultiplegenomes.RAST.CDS.1304, Glutamicibacter_sp._S15_bc15__testmultiplegenomes.RAST.CDS.1819, Glutamicibacter_sp._S15_bc15__testmultiplegenomes.RAST.CDS.3403, Glutamicibacter_sp._S15_bc15__testmultiplegenomes.RAST.CDS.2627, Glutamicibacter_sp._S15_bc15__testmultiplegenomes.RAST.CDS.2625, Glutamicibacter_sp._S15_bc15__testmultiplegenomes.RAST.CDS.2626, Glutamicibacter_sp._S15_bc15__testmultiplegenomes.RAST.CDS.3283, Glutamicibacter_sp._S15_bc15__testmultiplegenomes.RAST.CDS.220, Glutamicibacter_sp._S15_bc15__testmultiplegenomes.RAST.CDS.1389, Glutamicibacter_sp._S15_bc15__testmultiplegenomes.RAST.CDS.2647, Glutamicibacter_sp._S15_bc15__testmultiplegenomes.RAST.CDS.2646, Glutamicibacter_sp._S15_bc15__testmultiplegenomes.RAST.CDS.2648, Glutamicibacter_sp._S15_bc15__testmultiplegenomes.RAST.CDS.2649, Glutamicibacter_sp._S15_bc15__testmultiplegenomes.RAST.CDS.2650, Glutamicibacter_sp._S15_bc15__testmultiplegenomes.RAST.CDS.2651, Glutamicibacter_sp._S15_bc15__testmultiplegenomes.RAST.CDS.2653, Glutamicibacter_sp._S15_bc15__testmultiplegenomes.RAST.CDS.2652, Glutamicibacter_sp._S15_bc15__testmultiplegenomes.RAST.CDS.3408, Glutamicibacter_sp._S15_bc15__testmultiplegenomes.RAST.CDS.3146, Glutamicibacter_sp._S15_bc15__testmultiplegenomes.RAST.CDS.3155, Glutamicibacter_sp._S15_bc15__testmultiplegenomes.RAST.CDS.3156, Glutamicibacter_sp._S15_bc15__testmultiplegenomes.RAST.CDS.1893, Glutamicibacter_sp._S15_bc15__testmultiplegenomes.RAST.CDS.1274, Glutamicibacter_sp._S15_bc15__testmultiplegenomes.RAST.CDS.827, Glutamicibacter_sp._S15_bc15__testmultiplegenomes.RAST.CDS.825, Glutamicibacter_sp._S15_bc15__testmultiplegenomes.RAST.CDS.824, Glutamicibacter_sp._S15_bc15__testmultiplegenomes.RAST.CDS.826, Glutamicibacter_sp._S15_bc15__testmultiplegenomes.RAST.CDS.3290, Glutamicibacter_sp._S15_bc15__testmultiplegenomes.RAST.CDS.438, Glutamicibacter_sp._S15_bc15__testmultiplegenomes.RAST.CDS.2927, Glutamicibacter_sp._S15_bc15__testmultiplegenomes.RAST.CDS.3843, Glutamicibacter_sp._S15_bc15__testmultiplegenomes.RAST.CDS.1305, Glutamicibacter_sp._S15_bc15__testmultiplegenomes.RAST.CDS.1165, Glutamicibacter_sp._S15_bc15__testmultiplegenomes.RAST.CDS.1179, Glutamicibacter_sp._S15_bc15__testmultiplegenomes.RAST.CDS.1272, Glutamicibacter_sp._S15_bc15__testmultiplegenomes.RAST.CDS.439, Glutamicibacter_sp._S15_bc15__testmultiplegenomes.RAST.CDS.246